Clusters of the STRING functional association network
Organism: Anopheles epiroticus
Each line gives the genes, then the name.

A0A182NZQ1 (Uncharacterized protein); A0A182NZQ8 (Uncharacterized protein); A0A182P4J1 (Ig-like domain-containing protein); A0A182P5N8 (Uncharacterized protein); A0A182P5N9 (Uncharacterized protein); A0A182P5P1 (Ig domain-containing protein); A0A182P5X8 (Uncharacterized protein); A0A182P7Q8 (I-set domain-containing protein); A0A182P7T4 (Ig-like domain-containing protein); A0A182PE89 (Uncharacterized protein); A0A182PF34 (Uncharacterized protein); A0A182PG56 (Uncharacterized protein); A0A182PG57 (C2-set_2 domain-containing protein); A0A182PIL4 (Uncharacterized protein); A0A182PIW9 (Uncharacterized protein); A0A182PIX7 (Ig-like domain-containing protein); A0A182PJ57 (Ig-like domain-containing protein); A0A182PK02 (Ig-like domain-containing protein); A0A182PL51 (Ig-like domain-containing protein); A0A182PLE0 (Uncharacterized protein); A0A182PM72 (ZP domain-containing protein); A0A182PM74 (ZP domain-containing protein); A0A182PMU0 (Uncharacterized protein); A0A182PRT4 (Ig-like domain-containing protein); A0A182PTU3 (Uncharacterized protein); A0A182PVT5 (Ig-like domain-containing protein) -> Mixed, incl. Zwei Ig domain protein zig-8, and Heterophilic cell-cell adhesion via plasma membrane cell adhesion molecules
A0A182NZQ1 (Uncharacterized protein); A0A182P4J1 (Ig-like domain-containing protein); A0A182P5N8 (Uncharacterized protein); A0A182P5N9 (Uncharacterized protein); A0A182P5P1 (Ig domain-containing protein); A0A182P5X8 (Uncharacterized protein); A0A182P7Q8 (I-set domain-containing protein); A0A182PE89 (Uncharacterized protein); A0A182PIL4 (Uncharacterized protein); A0A182PIW9 (Uncharacterized protein); A0A182PIX7 (Ig-like domain-containing protein); A0A182PJ57 (Ig-like domain-containing protein); A0A182PK02 (Ig-like domain-containing protein); A0A182PLE0 (Uncharacterized protein); A0A182PM72 (ZP domain-containing protein); A0A182PM74 (ZP domain-containing protein); A0A182PRT4 (Ig-like domain-containing protein); A0A182PTU3 (Uncharacterized protein); A0A182PVT5 (Ig-like domain-containing protein) -> Mixed, incl. Zwei Ig domain protein zig-8, and RAC2 GTPase cycle
A0A182P5N8 (Uncharacterized protein); A0A182P5N9 (Uncharacterized protein); A0A182P5P1 (Ig domain-containing protein); A0A182PE89 (Uncharacterized protein); A0A182PIL4 (Uncharacterized protein); A0A182PIW9 (Uncharacterized protein); A0A182PJ57 (Ig-like domain-containing protein); A0A182PK02 (Ig-like domain-containing protein); A0A182PM72 (ZP domain-containing protein); A0A182PM74 (ZP domain-containing protein); A0A182PTU3 (Uncharacterized protein); A0A182PVT5 (Ig-like domain-containing protein) -> Mixed, incl. Zona pellucida (ZP) domain, and Fucolectin tachylectin-4 pentraxin-1
A0A182P5N8 (Uncharacterized protein); A0A182PIW9 (Uncharacterized protein); A0A182PJ57 (Ig-like domain-containing protein); A0A182PM72 (ZP domain-containing protein); A0A182PM74 (ZP domain-containing protein); A0A182PTU3 (Uncharacterized protein) -> Mixed, incl. Fucolectin tachylectin-4 pentraxin-1, and Zona pellucida (ZP) domain
A0A182P4J1 (Ig-like domain-containing protein); A0A182P7Q8 (I-set domain-containing protein); A0A182PIX7 (Ig-like domain-containing protein); A0A182PLE0 (Uncharacterized protein); A0A182PRT4 (Ig-like domain-containing protein) -> Mixed, incl. Immunoglobulin domain, and Establishment of synaptic specificity at neuromuscular junction
A0A182P4D2 (Ig-like domain-containing protein); A0A182P7M9 (CUB domain-containing protein); A0A182PE61 (Ig-like domain-containing protein); A0A182PJL6 (Ig-like domain-containing protein); A0A182PW16 (Uncharacterized protein) -> Establishment of synaptic specificity at neuromuscular junction, and Immunoglobulin
A0A182PB84 (Thioredoxin domain-containing protein); A0A182PH81 (Uncharacterized protein); A0A182PNA9 (ZP domain-containing protein); A0A182PUF5 (Uncharacterized protein); A0A182PWD7 (Chitin-binding type-2 domain-containing protein) -> Mixed, incl. MIS12/MIND type complex, and Putative ephrin-receptor like
A0A182P161 (Uncharacterized protein); A0A182P5I4 (Uncharacterized protein); A0A182PJ74 (Ig-like domain-containing protein); A0A182PJ75 (Ig-like domain-containing protein); A0A182PJG5 (Ig-like domain-containing protein); A0A182PKY2 (Uncharacterized protein) -> CD80-like C2-set immunoglobulin domain , and Insect cuticle protein
A0A182NZZ8 (Uncharacterized protein); A0A182P0N3 (Tubulin alpha chain); A0A182P0T8 (Uncharacterized protein); A0A182P2F0 (Uncharacterized protein); A0A182P2S1 (Uncharacterized protein); A0A182P2Y1 (Uncharacterized protein); A0A182P2Y2 (Uncharacterized protein); A0A182P4Q3 (Uncharacterized protein); A0A182P6W1 (Calponin); A0A182P6Y5 (Uncharacterized protein); A0A182P782 (Uncharacterized protein); A0A182P8P4 (Uncharacterized protein); A0A182P9C2 (TPR_REGION domain-containing protein); A0A182P9K2 (Uncharacterized protein); A0A182PBF9 (Uncharacterized protein); A0A182PBS6 (Transgelin); A0A182PCP8 (Uncharacterized protein); A0A182PDS5 (DUF667 domain-containing protein); A0A182PDW9 (Uncharacterized protein); A0A182PEF9 (Uncharacterized protein); A0A182PF91 (Uncharacterized protein); A0A182PI35 (Uncharacterized protein); A0A182PJD6 (Uncharacterized protein); A0A182PM89 (DUF667 domain-containing protein); A0A182PPI9 (Glyco_18 domain-containing protein); A0A182PR49 (Uncharacterized protein); A0A182PSR0 (Uncharacterized protein); A0A182PSU7 (Uncharacterized protein); A0A182PTT4 (Tubulin beta chain); A0A182PWD9 (G_PROTEIN_RECEP_F3_4 domain-containing protein); A0A182PWZ7 (DUF4812 domain-containing protein); A0A182PYL7 (Uncharacterized protein) -> Mixed, incl. Cilium movement, and Parkin co-regulated protein
A0A182P5N7 (Uncharacterized protein); A0A182P5T7 (Uncharacterized protein); A0A182PAT6 (I-set domain-containing protein); A0A182PIR1 (Uncharacterized protein); A0A182PIS4 (Uncharacterized protein); A0A182PJK0 (Ig-like domain-containing protein) -> Mixed, incl. Divergent subfamily of APPLE domains, and Immunoglobulin I-set domain
A0A182NZZ8 (Uncharacterized protein); A0A182P0T8 (Uncharacterized protein); A0A182P2F0 (Uncharacterized protein); A0A182P4Q3 (Uncharacterized protein); A0A182P6Y5 (Uncharacterized protein); A0A182P8P4 (Uncharacterized protein); A0A182P9C2 (TPR_REGION domain-containing protein); A0A182P9K2 (Uncharacterized protein); A0A182PBF9 (Uncharacterized protein); A0A182PCP8 (Uncharacterized protein); A0A182PDS5 (DUF667 domain-containing protein); A0A182PDW9 (Uncharacterized protein); A0A182PF91 (Uncharacterized protein); A0A182PI35 (Uncharacterized protein); A0A182PJD6 (Uncharacterized protein); A0A182PR49 (Uncharacterized protein); A0A182PSR0 (Uncharacterized protein); A0A182PSU7 (Uncharacterized protein); A0A182PWZ7 (DUF4812 domain-containing protein); A0A182PYL7 (Uncharacterized protein) -> Mixed, incl. Axonemal microtubule, and Outer dynein arm assembly
A0A182P524 (Ig-like domain-containing protein); A0A182P7S3 (Ig-like domain-containing protein); A0A182PL52 (Uncharacterized protein); A0A182PM62 (Uncharacterized protein); A0A182PWW9 (BTB domain-containing protein) -> Transport of organic anions, and Heterophilic cell-cell adhesion via plasma membrane cell adhesion molecules
A0A182P658 (Uncharacterized protein); A0A182P9G2 (Uncharacterized protein); A0A182P9L9 (Uncharacterized protein); A0A182PFE5 (Uncharacterized protein); A0A182PS30 (Uncharacterized protein) -> Adult cuticle protein 1, and Chitin-binding type R&R consensus
A0A182P0T8 (Uncharacterized protein); A0A182P4Q3 (Uncharacterized protein); A0A182P6Y5 (Uncharacterized protein); A0A182P8P4 (Uncharacterized protein); A0A182P9C2 (TPR_REGION domain-containing protein); A0A182PBF9 (Uncharacterized protein); A0A182PCP8 (Uncharacterized protein); A0A182PDS5 (DUF667 domain-containing protein); A0A182PDW9 (Uncharacterized protein); A0A182PF91 (Uncharacterized protein); A0A182PR49 (Uncharacterized protein); A0A182PSR0 (Uncharacterized protein); A0A182PSU7 (Uncharacterized protein); A0A182PWZ7 (DUF4812 domain-containing protein); A0A182PYL7 (Uncharacterized protein) -> Mixed, incl. Axonemal microtubule, and Tektin
A0A182PGR8 (Uncharacterized protein); A0A182PHT7 (ZP domain-containing protein); A0A182PLP9 (Spaetzle domain-containing protein); A0A182PPR0 (CUB domain-containing protein); A0A182PT32 (Uncharacterized protein) -> Mixed, incl. Spaetzle, and Zona pellucida, ZP-C domain
A0A182P0T8 (Uncharacterized protein); A0A182P4Q3 (Uncharacterized protein); A0A182P6Y5 (Uncharacterized protein); A0A182P8P4 (Uncharacterized protein); A0A182PBF9 (Uncharacterized protein); A0A182PCP8 (Uncharacterized protein); A0A182PDS5 (DUF667 domain-containing protein); A0A182PR49 (Uncharacterized protein); A0A182PWZ7 (DUF4812 domain-containing protein); A0A182PYL7 (Uncharacterized protein) -> Mixed, incl. Axonemal microtubule, and Trichohyalin-plectin-homology domain
A0A182P0T3 (CAP-Gly domain-containing protein); A0A182P542 (XK-related protein); A0A182P8F2 (DUF4758 domain-containing protein); A0A182PB43 (Uncharacterized protein); A0A182PB70 (Uncharacterized protein); A0A182PBS5 (Homeobox domain-containing protein); A0A182PDB4 (Chitin-binding type-2 domain-containing protein); A0A182PIV2 (Uncharacterized protein); A0A182PJA9 (Uncharacterized protein); A0A182PK17 (Uncharacterized protein); A0A182PLZ3 (TMC domain-containing protein); A0A182PM61 (Uncharacterized protein); A0A182PQE0 (PBPe domain-containing protein); A0A182PRR6 (Uncharacterized protein); A0A182PTE8 (Uncharacterized protein); A0A182PUW5 (ZP domain-containing protein); A0A182PV83 (Uncharacterized protein) -> Mostly uncharacterized, incl. KASH domain, and Phosphatidylserine exposure on apoptotic cell surface
A0A182PB43 (Uncharacterized protein); A0A182PQE0 (PBPe domain-containing protein); A0A182PRR6 (Uncharacterized protein); A0A182PTE8 (Uncharacterized protein); A0A182PV83 (Uncharacterized protein) -> Mixed, incl. KASH domain, and RND1 GTPase cycle
A0A182P6Y5 (Uncharacterized protein); A0A182PBF9 (Uncharacterized protein); A0A182PCP8 (Uncharacterized protein); A0A182PR49 (Uncharacterized protein); A0A182PYL7 (Uncharacterized protein) -> Trichohyalin-plectin-homology domain, and Axonemal microtubule
A0A182P0T3 (CAP-Gly domain-containing protein); A0A182P542 (XK-related protein); A0A182PBS5 (Homeobox domain-containing protein); A0A182PDB4 (Chitin-binding type-2 domain-containing protein); A0A182PM61 (Uncharacterized protein) -> Mixed, incl. Phosphatidylserine exposure on apoptotic cell surface, and CAP Gly-rich domain
A0A182NZK5 (Uncharacterized protein); A0A182NZR0 (RING-type domain-containing protein); A0A182NZY3 (AB hydrolase-1 domain-containing protein); A0A182P0C1 (AB hydrolase-1 domain-containing protein); A0A182P0T7 (CortBP2 domain-containing protein); A0A182P1G9 (Uncharacterized protein); A0A182P1M0 (Serine/threonine-protein phosphatase 2A activator); A0A182P201 (Uncharacterized protein); A0A182P2B7 (Serine/threonine-protein phosphatase); A0A182P2U9 (Striatin domain-containing protein); A0A182P3S2 (Uncharacterized protein); A0A182P3V2 (Uncharacterized protein); A0A182P540 (EF-hand_13 domain-containing protein); A0A182P5H7 (Uncharacterized protein); A0A182P7A1 (Serine/threonine-protein phosphatase); A0A182P8M0 (Protein phosphatase methylesterase 1); A0A182P980 (Uncharacterized protein); A0A182PCG1 (Uncharacterized protein); A0A182PCL8 (Uncharacterized protein); A0A182PCQ4 (Uncharacterized protein); A0A182PCW0 (Uncharacterized protein); A0A182PCW1 (Uncharacterized protein); A0A182PDD2 (Uncharacterized protein); A0A182PEP8 (FHA domain-containing protein); A0A182PF00 (Uncharacterized protein); A0A182PIX1 (Protein kinase domain-containing protein); A0A182PIX2 (Uncharacterized protein); A0A182PKJ7 (PINc domain-containing protein); A0A182PL13 (Uncharacterized protein); A0A182PL14 (PINc domain-containing protein); A0A182PMD6 (Uncharacterized protein); A0A182PNM5 (Serine/threonine protein phosphatase 2A regulatory subunit); A0A182PP72 (Serine/threonine-protein phosphatase 2A 55 kDa regulatory subunit B); A0A182PPP2 (Uncharacterized protein); A0A182PQ38 (Uncharacterized protein); A0A182PRF5 (Uncharacterized protein); A0A182PS41 (SMK-1 domain-containing protein); A0A182PT69 (PI3K/PI4K domain-containing protein); A0A182PTQ1 (Uncharacterized protein); A0A182PTQ2 (Uncharacterized protein); A0A182PTQ4 (MOR2-PAG1_N domain-containing protein); A0A182PU76 (BTB domain-containing protein); A0A182PUH9 (Leucine carboxyl methyltransferase 1); A0A182PW66 (Uncharacterized protein); A0A182PW67 (Serine/threonine-protein phosphatase); A0A240PNB5 (Serine/threonine protein phosphatase 2A regulatory subunit) -> Mixed, incl. Magnesium-dependent protein serine/threonine phosphatase complex, and FAR/SIN/STRIPAK complex
A0A182NZK5 (Uncharacterized protein); A0A182NZR0 (RING-type domain-containing protein); A0A182NZY3 (AB hydrolase-1 domain-containing protein); A0A182P0C1 (AB hydrolase-1 domain-containing protein); A0A182P0T7 (CortBP2 domain-containing protein); A0A182P1G9 (Uncharacterized protein); A0A182P1M0 (Serine/threonine-protein phosphatase 2A activator); A0A182P201 (Uncharacterized protein); A0A182P2B7 (Serine/threonine-protein phosphatase); A0A182P2U9 (Striatin domain-containing protein); A0A182P3S2 (Uncharacterized protein); A0A182P3V2 (Uncharacterized protein); A0A182P540 (EF-hand_13 domain-containing protein); A0A182P5H7 (Uncharacterized protein); A0A182P7A1 (Serine/threonine-protein phosphatase); A0A182P8M0 (Protein phosphatase methylesterase 1); A0A182P980 (Uncharacterized protein); A0A182PCL8 (Uncharacterized protein); A0A182PCQ4 (Uncharacterized protein); A0A182PCW0 (Uncharacterized protein); A0A182PCW1 (Uncharacterized protein); A0A182PDD2 (Uncharacterized protein); A0A182PEP8 (FHA domain-containing protein); A0A182PF00 (Uncharacterized protein); A0A182PIX1 (Protein kinase domain-containing protein); A0A182PIX2 (Uncharacterized protein); A0A182PMD6 (Uncharacterized protein); A0A182PNM5 (Serine/threonine protein phosphatase 2A regulatory subunit); A0A182PP72 (Serine/threonine-protein phosphatase 2A 55 kDa regulatory subunit B); A0A182PS41 (SMK-1 domain-containing protein); A0A182PTQ1 (Uncharacterized protein); A0A182PTQ2 (Uncharacterized protein); A0A182PTQ4 (MOR2-PAG1_N domain-containing protein); A0A182PU76 (BTB domain-containing protein); A0A182PUH9 (Leucine carboxyl methyltransferase 1); A0A182PW66 (Uncharacterized protein); A0A182PW67 (Serine/threonine-protein phosphatase); A0A240PNB5 (Serine/threonine protein phosphatase 2A regulatory subunit) -> Mixed, incl. Magnesium-dependent protein serine/threonine phosphatase complex, and FAR/SIN/STRIPAK complex
A0A182NZK5 (Uncharacterized protein); A0A182NZY3 (AB hydrolase-1 domain-containing protein); A0A182P0C1 (AB hydrolase-1 domain-containing protein); A0A182P1M0 (Serine/threonine-protein phosphatase 2A activator); A0A182P2B7 (Serine/threonine-protein phosphatase); A0A182P3V2 (Uncharacterized protein); A0A182P540 (EF-hand_13 domain-containing protein); A0A182P5H7 (Uncharacterized protein); A0A182P7A1 (Serine/threonine-protein phosphatase); A0A182P8M0 (Protein phosphatase methylesterase 1); A0A182P980 (Uncharacterized protein); A0A182PCW0 (Uncharacterized protein); A0A182PCW1 (Uncharacterized protein); A0A182PDD2 (Uncharacterized protein); A0A182PF00 (Uncharacterized protein); A0A182PNM5 (Serine/threonine protein phosphatase 2A regulatory subunit); A0A182PP72 (Serine/threonine-protein phosphatase 2A 55 kDa regulatory subunit B); A0A182PS41 (SMK-1 domain-containing protein); A0A182PU76 (BTB domain-containing protein); A0A182PUH9 (Leucine carboxyl methyltransferase 1); A0A182PW66 (Uncharacterized protein); A0A182PW67 (Serine/threonine-protein phosphatase); A0A240PNB5 (Serine/threonine protein phosphatase 2A regulatory subunit) -> Magnesium-dependent protein serine/threonine phosphatase complex, and Biosynthesis of maresins
A0A182NZK5 (Uncharacterized protein); A0A182P1M0 (Serine/threonine-protein phosphatase 2A activator); A0A182P2B7 (Serine/threonine-protein phosphatase); A0A182P3V2 (Uncharacterized protein); A0A182P540 (EF-hand_13 domain-containing protein); A0A182P5H7 (Uncharacterized protein); A0A182P7A1 (Serine/threonine-protein phosphatase); A0A182P8M0 (Protein phosphatase methylesterase 1); A0A182P980 (Uncharacterized protein); A0A182PDD2 (Uncharacterized protein); A0A182PF00 (Uncharacterized protein); A0A182PNM5 (Serine/threonine protein phosphatase 2A regulatory subunit); A0A182PP72 (Serine/threonine-protein phosphatase 2A 55 kDa regulatory subunit B); A0A182PS41 (SMK-1 domain-containing protein); A0A182PUH9 (Leucine carboxyl methyltransferase 1); A0A182PW66 (Uncharacterized protein); A0A182PW67 (Serine/threonine-protein phosphatase); A0A240PNB5 (Serine/threonine protein phosphatase 2A regulatory subunit) -> Magnesium-dependent protein serine/threonine phosphatase complex, and Serine esterase
A0A182P540 (EF-hand_13 domain-containing protein); A0A182P8M0 (Protein phosphatase methylesterase 1); A0A182PDD2 (Uncharacterized protein); A0A182PF00 (Uncharacterized protein); A0A182PNM5 (Serine/threonine protein phosphatase 2A regulatory subunit); A0A182PP72 (Serine/threonine-protein phosphatase 2A 55 kDa regulatory subunit B); A0A182PUH9 (Leucine carboxyl methyltransferase 1); A0A182PW66 (Uncharacterized protein); A0A182PW67 (Serine/threonine-protein phosphatase); A0A240PNB5 (Serine/threonine protein phosphatase 2A regulatory subunit) -> CTLA4 inhibitory signaling, and Cyclin A/B1/B2 associated events during G2/M transition
A0A182P540 (EF-hand_13 domain-containing protein); A0A182PDD2 (Uncharacterized protein); A0A182PNM5 (Serine/threonine protein phosphatase 2A regulatory subunit); A0A182PP72 (Serine/threonine-protein phosphatase 2A 55 kDa regulatory subunit B); A0A182PW66 (Uncharacterized protein) -> Protein phosphatase type 2A complex, and PP2A regulatory subunit B, EF-hand domain
A0A182P1M0 (Serine/threonine-protein phosphatase 2A activator); A0A182P2B7 (Serine/threonine-protein phosphatase); A0A182P3V2 (Uncharacterized protein); A0A182P5H7 (Uncharacterized protein); A0A182P7A1 (Serine/threonine-protein phosphatase); A0A182P980 (Uncharacterized protein); A0A182PS41 (SMK-1 domain-containing protein) -> Magnesium-dependent protein serine/threonine phosphatase complex
A0A182NZR0 (RING-type domain-containing protein); A0A182P0T7 (CortBP2 domain-containing protein); A0A182P1G9 (Uncharacterized protein); A0A182P201 (Uncharacterized protein); A0A182P2U9 (Striatin domain-containing protein); A0A182P3S2 (Uncharacterized protein); A0A182PCL8 (Uncharacterized protein); A0A182PCQ4 (Uncharacterized protein); A0A182PEP8 (FHA domain-containing protein); A0A182PIX1 (Protein kinase domain-containing protein); A0A182PIX2 (Uncharacterized protein); A0A182PMD6 (Uncharacterized protein); A0A182PTQ1 (Uncharacterized protein); A0A182PTQ2 (Uncharacterized protein); A0A182PTQ4 (MOR2-PAG1_N domain-containing protein) -> FAR/SIN/STRIPAK complex, and Protein furry/Tao3/Mor2
A0A182NZR0 (RING-type domain-containing protein); A0A182P3S2 (Uncharacterized protein); A0A182PCL8 (Uncharacterized protein); A0A182PIX1 (Protein kinase domain-containing protein); A0A182PIX2 (Uncharacterized protein) -> Mixed, incl. Mo25-like, and Programmed cell death protein 10, dimerisation domain superfamily
A0A182P0T7 (CortBP2 domain-containing protein); A0A182P201 (Uncharacterized protein); A0A182P2U9 (Striatin domain-containing protein); A0A182PCQ4 (Uncharacterized protein); A0A182PMD6 (Uncharacterized protein) -> FAR/SIN/STRIPAK complex
A0A182PL13 (Uncharacterized protein); A0A182PL14 (PINc domain-containing protein); A0A182PPP2 (Uncharacterized protein); A0A182PQ38 (Uncharacterized protein); A0A182PRF5 (Uncharacterized protein); A0A182PT69 (PI3K/PI4K domain-containing protein) -> Est1/Ebs1-like, and Rapamycin binding domain
A0A182NZR8 (Uncharacterized protein); A0A182P0B0 (40S ribosomal protein S3a); A0A182P0B6 (Uncharacterized protein); A0A182P0S4 (Uncharacterized protein); A0A182P1F3 (40S ribosomal protein S26); A0A182P1J3 (Uncharacterized protein); A0A182P294 (Ribosomal protein L37); A0A182P2B0 (60S ribosomal protein L38); A0A182P512 (Uncharacterized protein); A0A182P5B7 (40S ribosomal protein S12); A0A182P738 (40S ribosomal protein S8); A0A182P7A9 (40S ribosomal protein S2); A0A182P8C9 (60S ribosomal protein L24); A0A182P8F7 (40S ribosomal protein S7); A0A182P8F8 (40S ribosomal protein S20); A0A182P8L2 (40S ribosomal protein S5); A0A182P931 (60S acidic ribosomal protein P0); A0A182P9F6 (40S ribosomal protein S16); A0A182P9I1 (Uncharacterized protein); A0A182P9T0 (60S ribosomal protein L13); A0A182PA18 (Uncharacterized protein); A0A182PAE9 (60S ribosomal protein L26); A0A182PBR0 (60S ribosomal protein L18a); A0A182PC37 (60S ribosomal protein L6); A0A182PC62 (Ribosomal_L18e/L15P domain-containing protein); A0A182PC79 (60S ribosomal protein L27); A0A182PD87 (60S ribosomal protein L9); A0A182PDQ8 (40S ribosomal protein S27); A0A182PEL6 (60S ribosomal protein L4); A0A182PG27 (Uncharacterized protein); A0A182PGU9 (40S ribosomal protein S23); A0A182PH62 (40S ribosomal protein S13); A0A182PHE4 (40S ribosomal protein S24); A0A182PIQ5 (40S ribosomal protein S4); A0A182PJA5 (40S ribosomal protein S19); A0A182PLI2 (Ribosomal protein L19); A0A182PMV2 (60S ribosomal protein L29); A0A182PND4 (Uncharacterized protein); A0A182PNU4 (40S ribosomal protein S9); A0A182PP14 (Uncharacterized protein); A0A182PQ07 (60S ribosomal protein L36); A0A182PQD7 (40S ribosomal protein S30); A0A182PS49 (40S ribosomal protein S28); A0A182PS91 (40S ribosomal protein SA); A0A182PSZ7 (40S ribosomal protein S17); A0A182PTB6 (40S ribosomal protein S25); A0A182PVG3 (Ribosomal protein L15); A0A182PVP9 (Uncharacterized protein); A0A182PVV8 (Ribosomal_L28e domain-containing protein); A0A182PVY4 (Uncharacterized protein); A0A182PY49 (Uncharacterized protein); A0A182PZ17 (40S ribosomal protein S21); A0A240PK66 (Uncharacterized protein); A0A240PM32 (Uncharacterized protein); A0A240PN99 (Ribosomal_L18e/L15P domain-containing protein); A0A240PPL8 (40S ribosomal protein S27a) -> GTP hydrolysis and joining of the 60S ribosomal subunit
A0A182NZR8 (Uncharacterized protein); A0A182P0B0 (40S ribosomal protein S3a); A0A182P0B6 (Uncharacterized protein); A0A182P0S4 (Uncharacterized protein); A0A182P1F3 (40S ribosomal protein S26); A0A182P1J3 (Uncharacterized protein); A0A182P294 (Ribosomal protein L37); A0A182P2B0 (60S ribosomal protein L38); A0A182P512 (Uncharacterized protein); A0A182P5B7 (40S ribosomal protein S12); A0A182P738 (40S ribosomal protein S8); A0A182P7A9 (40S ribosomal protein S2); A0A182P8C9 (60S ribosomal protein L24); A0A182P8F7 (40S ribosomal protein S7); A0A182P8F8 (40S ribosomal protein S20); A0A182P8L2 (40S ribosomal protein S5); A0A182P931 (60S acidic ribosomal protein P0); A0A182P9F6 (40S ribosomal protein S16); A0A182P9I1 (Uncharacterized protein); A0A182P9T0 (60S ribosomal protein L13); A0A182PA18 (Uncharacterized protein); A0A182PAE9 (60S ribosomal protein L26); A0A182PC37 (60S ribosomal protein L6); A0A182PC62 (Ribosomal_L18e/L15P domain-containing protein); A0A182PC79 (60S ribosomal protein L27); A0A182PD87 (60S ribosomal protein L9); A0A182PDQ8 (40S ribosomal protein S27); A0A182PEL6 (60S ribosomal protein L4); A0A182PGU9 (40S ribosomal protein S23); A0A182PH62 (40S ribosomal protein S13); A0A182PHE4 (40S ribosomal protein S24); A0A182PJA5 (40S ribosomal protein S19); A0A182PLI2 (Ribosomal protein L19); A0A182PMV2 (60S ribosomal protein L29); A0A182PND4 (Uncharacterized protein); A0A182PNU4 (40S ribosomal protein S9); A0A182PP14 (Uncharacterized protein); A0A182PQD7 (40S ribosomal protein S30); A0A182PS49 (40S ribosomal protein S28); A0A182PSZ7 (40S ribosomal protein S17); A0A182PTB6 (40S ribosomal protein S25); A0A182PVG3 (Ribosomal protein L15); A0A182PVP9 (Uncharacterized protein); A0A182PVV8 (Ribosomal_L28e domain-containing protein); A0A182PY49 (Uncharacterized protein); A0A182PZ17 (40S ribosomal protein S21); A0A240PK66 (Uncharacterized protein); A0A240PM32 (Uncharacterized protein); A0A240PN99 (Ribosomal_L18e/L15P domain-containing protein); A0A240PPL8 (40S ribosomal protein S27a) -> GTP hydrolysis and joining of the 60S ribosomal subunit
A0A182NZR8 (Uncharacterized protein); A0A182P0B6 (Uncharacterized protein); A0A182P1J3 (Uncharacterized protein); A0A182P294 (Ribosomal protein L37); A0A182P512 (Uncharacterized protein); A0A182P5B7 (40S ribosomal protein S12); A0A182P738 (40S ribosomal protein S8); A0A182P7A9 (40S ribosomal protein S2); A0A182P8F8 (40S ribosomal protein S20); A0A182P931 (60S acidic ribosomal protein P0); A0A182P9F6 (40S ribosomal protein S16); A0A182P9I1 (Uncharacterized protein); A0A182P9T0 (60S ribosomal protein L13); A0A182PA18 (Uncharacterized protein); A0A182PAE9 (60S ribosomal protein L26); A0A182PC62 (Ribosomal_L18e/L15P domain-containing protein); A0A182PC79 (60S ribosomal protein L27); A0A182PD87 (60S ribosomal protein L9); A0A182PGU9 (40S ribosomal protein S23); A0A182PHE4 (40S ribosomal protein S24); A0A182PLI2 (Ribosomal protein L19); A0A182PMV2 (60S ribosomal protein L29); A0A182PND4 (Uncharacterized protein); A0A182PP14 (Uncharacterized protein); A0A182PQD7 (40S ribosomal protein S30); A0A182PS49 (40S ribosomal protein S28); A0A182PTB6 (40S ribosomal protein S25); A0A182PVG3 (Ribosomal protein L15); A0A182PVP9 (Uncharacterized protein); A0A182PVV8 (Ribosomal_L28e domain-containing protein); A0A182PY49 (Uncharacterized protein); A0A240PK66 (Uncharacterized protein); A0A240PN99 (Ribosomal_L18e/L15P domain-containing protein) -> GTP hydrolysis and joining of the 60S ribosomal subunit
